A KEGG organism pathway
Organism: Candidatus Schneideria nysicola (Prokaryotes > Bacteria > Enterobacteria > Schneideria)
The steps and any description are KEGG's general ones. This genome's genes are matched to them by orthology.

[Reactions]
D-Alanine => D-Alanyl-D-alanine. ATP + 2 D-Alanine <=> ADP + Orthophosphate + D-Alanyl-D-alanine (R01150, EC 6.3.2.4). Catalysed by D-alanine-D-alanine ligase: KEC38_01670.
D-Glutamate => UDP-N-acetylmuramoyl-L-alanyl-D-glutamate. ATP + UDP-N-acetylmuramoyl-L-alanine + D-Glutamate <=> ADP + Orthophosphate + UDP-N-acetylmuramoyl-L-alanyl-D-glutamate (R02783, EC 6.3.2.9). Catalysed by UDP-N-acetylmuramoylalanine--D-glutamate ligase: murD (KEC38_00685).
L-Glutamate <=> D-Glutamate (R00260, EC 5.1.1.3). Catalysed by glutamate racemase: murI (KEC38_01345).
LL-2,6-Diaminoheptanedioate <=> meso-2,6-Diaminoheptanedioate (R02735, EC 5.1.1.7). Catalysed by diaminopimelate epimerase: dapF (KEC38_02285).
meso-2,6-Diaminoheptanedioate => L-Lysine. meso-2,6-Diaminoheptanedioate <=> L-Lysine + CO2 (R00451, EC 4.1.1.20). Catalysed by diaminopimelate decarboxylase: lysA (KEC38_01300).

The pathway described above: D-Amino acid metabolism - Candidatus Schneideria nysicola
KEGG pathway sny00470
Class: Metabolism > Metabolism of other amino acids
